GMP biosynthesis in Aythya fuligula

Class: Purine metabolism. Proteins placed by automatic annotation (unreviewed entries).

Sub-pathway: GMP from XMP (L-Gln route)
Step 1 of 1: GMP synthase (glutamine-hydrolyzing) (EC 6.3.5.2). Genes: GMPS (A0A6J3DEJ8)
  XMP + L-glutamine + ATP + H2O = GMP + L-glutamate + AMP + diphosphate + 2 H(+) [RHEA:11680]
